L-histidine degradation into L-glutamate in Citrobacter koseri ATCC BAA-895

Class: Amino-acid degradation. Proteins placed by automatic annotation (unreviewed entries).

Sub-pathway: N-formimidoyl-L-glutamate from L-histidine
Step 3 of 3: imidazolonepropionase (EC 3.5.2.7). Genes: hutI (CKO_02360, A8AJ19)
  4-imidazolone-5-propanoate + H2O = N-formimidoyl-L-glutamate [RHEA:23660]
